A KEGG organism pathway
Organism: Burkholderia multivorans ATCC 17616 (Tohoku) (Prokaryotes > Bacteria > Betaproteobacteria > Burkholderia)
Projected from a reference pathway through KEGG orthologs, so not all of it need apply to this organism.

## Genes
* dnaQ (BMULJ_00847): DNA polymerase III epsilon subunit [K02342; EC 2.7.7.7]
* dnaQ (BMULJ_01207): DNA polymerase III epsilon subunit [K02342; EC 2.7.7.7]
* dnaE (BMULJ_02300): DNA polymerase III alpha subunit [K02337; EC 2.7.7.7]
* dnaX (BMULJ_01797): DNA polymerase III gamma and tau subunit [K02343; EC 2.7.7.7]
* holB (BMULJ_01861): DNA polymerase III delta' subunit [K02341; EC 2.7.7.7]
* holA (BMULJ_00507): DNA polymerase III delta subunit [K02340; EC 2.7.7.7]
* holC (BMULJ_02429): DNA polymerase III chi subunit [K02339; EC 2.7.7.7]
* dnaN (BMULJ_00069): DNA polymerase III, beta chain [K02338; EC 2.7.7.7]
* dnaB (BMULJ_01839): replicative DNA helicase [K02314; EC 5.6.2.3]
* dnaG (BMULJ_03702): DNA primase [K02316; EC 2.7.7.101]
* ssb (BMULJ_05928): single-strand DNA-binding protein [K03111]
* ssb (BMULJ_02721): single-strand DNA-binding protein [K03111]
* rnhA (BMULJ_01208): ribonuclease HI [K03469; EC 3.1.26.4]
* rnhA (BMULJ_01976): ribonuclease H [K03470; EC 3.1.26.4]
* polA (BMULJ_03689): DNA polymerase I [K02335; EC 2.7.7.7]
* ligA (BMULJ_01995): NAD-dependent DNA ligase [K01972; EC 6.5.1.2]

The pathway described above: DNA replication - Burkholderia multivorans ATCC 17616 (Tohoku)
KEGG pathway bmj03030
Class: Genetic Information Processing > Replication and repair

A complex network of interacting proteins and enzymes is required for DNA replication. Generally, DNA replication follows a multistep enzymatic pathway. At the DNA replication fork, a DNA helicase (DnaB or MCM complex) precedes the DNA synthetic machinery and unwinds the duplex parental DNA in cooperation with the SSB or RPA. On the leading strand, replication occurs continuously in a 5 to 3 direction, whereas on the lagging strand, DNA replication occurs discontinuously by synthesis and joining of short Okazaki fragments. In prokaryotes, the leading strand replication apparatus consists of a DNA polymerase (pol III core), a sliding clamp (beta), and a clamp loader (gamma delta complex). The DNA primase (DnaG) is needed to form RNA primers. Normally, during replication of the lagging-strand DNA template, an RNA primer is removed either by an RNase H or by the 5 to 3 exonuclease activity of DNA pol I, and the DNA ligase joins the Okazaki fragments. In eukaryotes, three DNA polymerases (alpha, delta, and epsilon) have been identified. DNA primase forms a permanent complex with DNA polymerase alpha. PCNA and RFC function as a clamp and a clamp loader. FEN 1 and RNase H1 remove the RNA from the Okazaki fragments and DNA ligase I joins the DNA.
